Organism: Homo sapiens
Evidence: text mining, prediction, high-throughput screens or automatic expansion of pathway diagrams; not curated as such by hand

Text-mined or predicted regulation:
1. [this gene product] ([this gene product]) induces transcription of [this gene product] [ExTRI; PMID 11884470, 19923853, 22294685, 23358114, 8882640]
2. FOXA1 (Hepatocyte nuclear factor 3-alpha) induces transcription of [this gene product] [GEREDB, PAZAR, DoRothEA confidence D; PMID 17596284]
3. FOXA2 (Hepatocyte nuclear factor 3-beta) induces transcription of [this gene product] [GEREDB; PMID 17596284]
4. FOXN4 (Forkhead box protein N4) induces transcription of [this gene product] [GEREDB; PMID 19692620]
5. POU4F2 (POU domain, class 4, transcription factor 2) represses transcription of [this gene product] [GEREDB; PMID 19692620]
6. Transcription factors without a cited paper, each regulates transcription of [this gene product]: ARID3A, ATF1, CEBPD, CREB3L1, CXXC4, E2F6, ELF1, ELK4, ETV1, FOXK2, HMGN3, IRF2, MEF2A, MEF2C, MEIS2, MYC, MYCN, MYNN, NEUROD1, NFYB, NRF1, PAX5, PKNOX1, RARA, RELB, SMAD1, SOX6, SOX9, SP4, SRF, STAT5B, TBP, TCF3, TCF7L2, TFDP1, THAP1, YY1, ZBTB11, ZNF207, ZNF24, ZNF318, ZNF639, ZNF740 [ReMap, DoRothEA confidence D]; CEBPA, CTCF, ESR1, FOS, FOXP1, GATA3, HNF4A, SOX2, SPI1, ZNF263 [PAZAR, DoRothEA confidence D]; CREM [ARACNe-GTEx, ReMap, DoRothEA confidence C]; E2F1, EGR1, ETS1, STAT1 [PAZAR, ReMap, DoRothEA confidence B]; TCF4 [ENCODE-proximal, ReMap, DoRothEA confidence D]; TFAP2C [HOCOMOCO, PAZAR, DoRothEA confidence C]

Target: NR4A2
Identifier: P43354
Protein name: Nuclear receptor subfamily 4 group A member 2